Fatty acid biosynthesis in Camelina sativa

Class: Lipid metabolism. Proteins placed by automatic annotation (unreviewed entries).

Member: very-long-chain 3-oxoacyl-CoA synthase (EC 2.3.1.199). Genes: FAE1-A (E7CCB7), FAE1-B (E7CCB8), FAE1-C (E7CCB9), KCS2 (A0A075F4Q7), KCS6 (A0A075F7W2)
  a very-long-chain acyl-CoA + malonyl-CoA + H(+) = a very-long-chain 3-oxoacyl-CoA + CO2 + CoA [RHEA:32727]
